A KEGG organism pathway
Organism: Abiotrophia defectiva (Prokaryotes > Bacteria > Bacilli > Abiotrophia)
Genes are placed on KEGG's reference pathway by orthology. The organism may not use every step.
Only part of this genome's gene assignments is listed here.

[Genes]
FOC79_01575: exo-alpha-sialidase [K01186; EC 3.2.1.18]
FOC79_02205: glycoside hydrolase family 2 [K01190; EC 3.2.1.23]
FOC79_05760: glycoside hydrolase family 2 [K01190; EC 3.2.1.23]
FOC79_05250: alpha-mannosidase [K01191; EC 3.2.1.24]
FOC79_01895: alpha-L-fucosidase [K01206; EC 3.2.1.51]
FOC79_02220: alpha-L-fucosidase [K01206; EC 3.2.1.51]
FOC79_06740: N(4)-(beta-N-acetylglucosaminyl)-L-asparaginase [K01444; EC 3.5.1.26]
FOC79_05255: family 20 glycosylhydrolase [K12373; EC 3.2.1.52]

This pathway is Other glycan degradation - Abiotrophia defectiva.
KEGG pathway adc00511
Class: Metabolism > Glycan biosynthesis and metabolism
